Pathway: Viral life cycle - HIV-1 - Kinneretia aquatilis
KEGG pathway paqa03250
Organism: Kinneretia aquatilis (Prokaryotes > Bacteria > Betaproteobacteria > Roseateles)
The steps and any description are KEGG's general ones. This genome's genes are matched to them by orthology.
Class: Genetic Information Processing > Information processing in viruses

Genes
- K9V56_001055: peptidylprolyl isomerase [K03767; EC 5.2.1.8]
- K9V56_014310: peptidylprolyl isomerase [K03767; EC 5.2.1.8]
